Pathway: Porphyrin metabolism - Thiohalocapsa sp. PB-PSB1
KEGG pathway thip00860
Organism: Thiohalocapsa sp. PB-PSB1 (Prokaryotes > Bacteria > other Gammaproteobacteria > Thiohalocapsa)
Projected from a reference pathway through KEGG orthologs, so not all of it need apply to this organism.
Class: Metabolism > Metabolism of cofactors and vitamins

Heme biosynthesis, plants and bacteria, glutamate => heme (module M00121, complete in this genome):
1) L-Glutamate => L-Glutamyl-tRNA(Glu). tRNA(Glu) + L-Glutamate + ATP <=> L-Glutamyl-tRNA(Glu) + Diphosphate + AMP (R05578, EC 6.1.1.17). Catalysed by glutamyl-tRNA synthetase: gltX (N838_27475).
2) L-Glutamyl-tRNA(Glu) => (S)-4-Amino-5-oxopentanoate. L-Glutamyl-tRNA(Glu) + NADPH + H+ <=> (S)-4-Amino-5-oxopentanoate + tRNA(Glu) + NADP+ (R04109, EC 1.2.1.70). Catalysed by glutamyl-tRNA reductase: N838_11360.
3) (S)-4-Amino-5-oxopentanoate => 5-Aminolevulinate. 5-Aminolevulinate <=> (S)-4-Amino-5-oxopentanoate (R02272, EC 5.4.3.8). Catalysed by glutamate-1-semialdehyde 2,1-aminomutase: N838_24285, hemL (N838_26095), N838_30025.
4) 5-Aminolevulinate => Porphobilinogen. 2 5-Aminolevulinate <=> Porphobilinogen + 2 H2O (R00036, EC 4.2.1.24). Catalysed by porphobilinogen synthase: hemB (N838_05600).
5) Porphobilinogen => Hydroxymethylbilane. 4 Porphobilinogen + H2O <=> Hydroxymethylbilane + 4 Ammonia (R00084, EC 2.5.1.61). Catalysed by hydroxymethylbilane synthase: hemC (N838_19195).
6) Hydroxymethylbilane => Uroporphyrinogen III. Hydroxymethylbilane <=> Uroporphyrinogen III + H2O (R03165, EC 4.2.1.75). Catalysed by uroporphyrinogen-III synthase: N838_19190.
7) Uroporphyrinogen III => Coproporphyrinogen III. Uroporphyrinogen III <=> Coproporphyrinogen III + 4 CO2 (R03197, EC 4.1.1.37). Catalysed by uroporphyrinogen decarboxylase: hemE (N838_08100).
8) Coproporphyrinogen III => Protoporphyrinogen IX. Coproporphyrinogen III + Oxygen <=> Protoporphyrinogen IX + 2 CO2 + 2 H2O (R03220, EC 1.3.3.3). Catalysed by coproporphyrinogen III oxidase: hemF (N838_06140). Alternatively: Coproporphyrinogen III + 2 S-Adenosyl-L-methionine <=> Protoporphyrinogen IX + 2 CO2 + 2 L-Methionine + 2 5'-Deoxyadenosine (R06895, EC 1.3.98.3). Catalysed by oxygen-independent coproporphyrinogen III oxidase: hemN (N838_30170), hemN (N838_12695), N838_16310.
9) Protoporphyrinogen IX => Protoporphyrin. Protoporphyrinogen IX + 3 Oxygen <=> Protoporphyrin + 3 Hydrogen peroxide (R03222, EC 1.3.3.4). Catalysed by protoporphyrinogen/coproporphyrinogen III oxidase: N838_29920.
10) Protoporphyrin => Heme. Protoporphyrin + Fe2+ <=> Heme + 2 H+ (R00310, EC 4.98.1.1). Catalysed by protoporphyrin/coproporphyrin ferrochelatase: N838_06965.

Cobalamin biosynthesis, cobyrinate a,c-diamide => cobalamin (module M00122, complete in this genome):
1) Cob(II)yrinate a,c diamide => Adenosyl cobyrinate a,c diamide. 2 ATP + 2 Cob(II)yrinate a,c diamide + [Reduced NADPH---hemoprotein reductase] <=> 2 Triphosphate + 2 Adenosyl cobyrinate a,c diamide + [Oxidized NADPH---hemoprotein reductase] (R12184, EC 2.5.1.17). Catalysed by cob(I)alamin adenosyltransferase: cobO (N838_09860).
2) Adenosyl cobyrinate a,c diamide => Adenosyl cobyrinate hexaamide. Adenosyl cobyrinate a,c diamide + 4 L-Glutamine + 4 ATP + 4 H2O <=> Adenosyl cobyrinate hexaamide + 4 L-Glutamate + 4 Orthophosphate + 4 ADP (R05225, EC 6.3.5.10). Catalysed by adenosylcobyric acid synthase: N838_20130.
3) Adenosyl cobyrinate hexaamide => Adenosyl cobinamide. ATP + Adenosyl cobyrinate hexaamide + (R)-1-Aminopropan-2-ol <=> ADP + Orthophosphate + Adenosyl cobinamide (R07302, EC 6.3.1.10). Catalysed by cobalamin biosynthesis protein CobC: N838_20135; adenosylcobinamide-phosphate synthase: cobD (N838_20200).
4) Adenosyl cobinamide => Adenosyl cobinamide phosphate. Adenosyl cobinamide + ATP <=> Adenosyl cobinamide phosphate + ADP (R05221, EC 2.7.1.156). Catalysed by adenosylcobinamide kinase / adenosylcobinamide-phosphate guanylyltransferase: cobU (N838_09865). Alternatively: Adenosyl cobinamide + GTP <=> Adenosyl cobinamide phosphate + GDP (R06558, EC 2.7.1.156). Catalysed by adenosylcobinamide kinase / adenosylcobinamide-phosphate guanylyltransferase: cobU.
- Alternative to steps 3-4: Adenosyl cobyrinate hexaamide => Adenosyl cobinamide phosphate. Adenosyl cobyrinate hexaamide + D-1-Aminopropan-2-ol O-phosphate + ATP <=> Adenosyl cobinamide phosphate + ADP + Orthophosphate (R06529, EC 6.3.1.10). Catalysed by cobalamin biosynthesis protein CobC: N838_20135; adenosylcobinamide-phosphate synthase: cobD.
5) Adenosyl cobinamide phosphate => Adenosine-GDP-cobinamide. Adenosyl cobinamide phosphate + GTP <=> Adenosine-GDP-cobinamide + Diphosphate (R05222, EC 2.7.7.62). Catalysed by adenosylcobinamide kinase / adenosylcobinamide-phosphate guanylyltransferase: cobU.
6) New starting compound: Dimethylbenzimidazole => N1-(5-Phospho-alpha-D-ribosyl)-5,6-dimethylbenzimidazole. Nicotinate D-ribonucleotide + Dimethylbenzimidazole <=> Nicotinate + N1-(5-Phospho-alpha-D-ribosyl)-5,6-dimethylbenzimidazole + H+ (R04148, EC 2.4.2.21). Catalysed by nicotinate-nucleotide--dimethylbenzimidazole phosphoribosyltransferase: cobT (N838_09870).
7) N1-(5-Phospho-alpha-D-ribosyl)-5,6-dimethylbenzimidazole => alpha-Ribazole. N1-(5-Phospho-alpha-D-ribosyl)-5,6-dimethylbenzimidazole + H2O <=> alpha-Ribazole + Orthophosphate (R04594, EC 3.1.3.73). Catalysed by alpha-ribazole phosphatase: N838_05335, N838_09875.
8) Adenosine-GDP-cobinamide + alpha-Ribazole => Cobamide coenzyme. Cobamide coenzyme + GMP <=> Adenosine-GDP-cobinamide + alpha-Ribazole (R05223, EC 2.7.8.26). Catalysed by adenosylcobinamide-GDP ribazoletransferase: N838_17335.

Siroheme biosynthesis, glutamyl-tRNA => siroheme (module M00846, complete in this genome):
1) L-Glutamyl-tRNA(Glu) => (S)-4-Amino-5-oxopentanoate. Reaction R04109 (N838_11360), as in step 2 of module M00121.
2) (S)-4-Amino-5-oxopentanoate => 5-Aminolevulinate. Reaction R02272 (N838_24285, hemL, N838_30025), as in step 3 of module M00121.
3) 5-Aminolevulinate => Porphobilinogen. Reaction R00036 (hemB), as in step 4 of module M00121.
4) Porphobilinogen => Hydroxymethylbilane. Reaction R00084 (hemC), as in step 5 of module M00121.
5) Hydroxymethylbilane => Uroporphyrinogen III. Reaction R03165 (N838_19190), as in step 6 of module M00121.
6) Uroporphyrinogen III => Precorrin 2. 2 S-Adenosyl-L-methionine + Uroporphyrinogen III <=> 2 S-Adenosyl-L-homocysteine + Precorrin 2 (R03194, EC 2.1.1.107). Catalysed by uroporphyrin-III C-methyltransferase / precorrin-2 dehydrogenase / sirohydrochlorin ferrochelatase: cobA (N838_04910).
7) Precorrin 2 => Sirohydrochlorin. Precorrin 2 + NAD+ <=> Sirohydrochlorin + NADH + H+ (R03947, EC 1.3.1.76). Catalysed by uroporphyrin-III C-methyltransferase / precorrin-2 dehydrogenase / sirohydrochlorin ferrochelatase: cobA.
8) Sirohydrochlorin => Siroheme. Siroheme + 2 H+ <=> Fe2+ + Sirohydrochlorin (R02864, EC 4.99.1.4). Catalysed by uroporphyrin-III C-methyltransferase / precorrin-2 dehydrogenase / sirohydrochlorin ferrochelatase: cobA.

Cobalamin biosynthesis, anaerobic, uroporphyrinogen III => sirohydrochlorin => cobyrinate a,c-diamide (module M00924, partly present):
1) Uroporphyrinogen III => Precorrin 2. Reaction R03194 (cobA), as in step 6 of module M00846.
2) Precorrin 2 => Sirohydrochlorin. Reaction R03947 (cobA), as in step 7 of module M00846.
3) Sirohydrochlorin => Cobalt-sirohydrochlorin. Sirohydrochlorin + Cobalt ion <=> Cobalt-sirohydrochlorin + 2 H+ (R05807, EC 4.99.1.3). Catalysed by sirohydrochlorin cobaltochelatase: N838_20080.
4) Cobalt-sirohydrochlorin => Cobalt-factor III. Cobalt-sirohydrochlorin + S-Adenosyl-L-methionine <=> Cobalt-factor III + S-Adenosyl-L-homocysteine (R05808, EC 2.1.1.151). Catalysed by precorrin-2/cobalt-factor-2 C20-methyltransferase: cobI (N838_20100).
5) Cobalt-factor III => Cobalt-precorrin 4. S-Adenosyl-L-methionine + Cobalt-factor III + Reduced acceptor <=> S-Adenosyl-L-homocysteine + Cobalt-precorrin 4 + Acceptor (R11580, EC 2.1.1.272). Catalysed by precorrin-3B C17-methyltransferase / cobalt-factor III methyltransferase: cobJ (N838_20110).
6) Cobalt-precorrin 4 => Cobalt-precorrin 5A. Cobalt-precorrin 4 + S-Adenosyl-L-methionine <=> Cobalt-precorrin 5A + S-Adenosyl-L-homocysteine (R05810, EC 2.1.1.271). Catalysed by precorrin-4/cobalt-precorrin-4 C11-methyltransferase: cobM (N838_20075).
7) Cobalt-precorrin 5A => Cobalt-precorrin 5B. Cobalt-precorrin 5A + H2O <=> Cobalt-precorrin 5B + Acetaldehyde (R07772, EC 3.7.1.12). Catalysed by cobalt-precorrin 5A hydrolase: N838_20105.
8) Cobalt-precorrin 5B => Cobalt-precorrin 6. Cobalt-precorrin 5B + S-Adenosyl-L-methionine <=> Cobalt-precorrin 6 + S-Adenosyl-L-homocysteine (R07773, EC 2.1.1.195). Catalysed by cobalt-precorrin-5B (C1)-methyltransferase: N838_20090.
9) Cobalt-precorrin 6 => Cobalt-dihydro-precorrin 6. Reaction R05812. No gene is listed for this step.
10) Cobalt-dihydro-precorrin 6 => Cobalt-precorrin 7. Cobalt-dihydro-precorrin 6 + S-Adenosyl-L-methionine <=> Cobalt-precorrin 7 + S-Adenosyl-L-homocysteine + CO2 (R07774, EC 2.1.1.196). Catalysed by precorrin-6B C5,15-methyltransferase / cobalt-precorrin-6B C5,C15-methyltransferase: cbiE (N838_20095).
11) Cobalt-precorrin 7 => Cobalt-precorrin 8. Cobalt-precorrin 7 + S-Adenosyl-L-methionine <=> Cobalt-precorrin 8 + S-Adenosyl-L-homocysteine (R07775, EC 2.1.1.289). Catalysed by precorrin-6B C5,15-methyltransferase / cobalt-precorrin-6B C5,C15-methyltransferase: cbiE.
12) Cobalt-precorrin 8 <=> Cobyrinate (R05814, EC 5.4.99.60). Catalysed by precorrin-8X/cobalt-precorrin-8 methylmutase: N838_20085.
13) Cobyrinate => Cob(II)yrinate a,c diamide. Cobyrinate + 2 L-Glutamine + 2 ATP + 2 H2O <=> Cob(II)yrinate a,c diamide + 2 L-Glutamate + 2 ADP + 2 Orthophosphate (R05815, EC 6.3.5.11). Catalysed by cobyrinic acid a,c-diamide synthase: N838_26980, N838_20065.

Heme biosynthesis, bacteria, glutamyl-tRNA => coproporphyrin III => heme (module M00926, partly present):
1) L-Glutamyl-tRNA(Glu) => (S)-4-Amino-5-oxopentanoate. Reaction R04109 (N838_11360), as in step 2 of module M00121.
2) (S)-4-Amino-5-oxopentanoate => 5-Aminolevulinate. Reaction R02272 (N838_24285, hemL, N838_30025), as in step 3 of module M00121.
3) 5-Aminolevulinate => Porphobilinogen. Reaction R00036 (hemB), as in step 4 of module M00121.
4) Porphobilinogen => Hydroxymethylbilane. Reaction R00084 (hemC), as in step 5 of module M00121.
5) Hydroxymethylbilane => Uroporphyrinogen III. Reaction R03165 (N838_19190), as in step 6 of module M00121.
6) Uroporphyrinogen III => Coproporphyrinogen III. Reaction R03197 (hemE), as in step 7 of module M00121.
7) Coproporphyrinogen III => Coproporphyrin III. Coproporphyrinogen III + 3 Oxygen <=> Coproporphyrin III + 3 Hydrogen peroxide (R04178, EC 1.3.3.15). Catalysed by protoporphyrinogen/coproporphyrinogen III oxidase: N838_29920.
8) Coproporphyrin III => Fe-coproporphyrin III. Fe-coproporphyrin III + 2 H+ <=> Coproporphyrin III + Fe2+ (R11329, EC 4.99.1.9). Catalysed by protoporphyrin/coproporphyrin ferrochelatase: N838_06965.
9) Fe-coproporphyrin III => Heme. Reaction R11522. No gene is listed for this step.

Cobalamin biosynthesis, aerobic, uroporphyrinogen III => precorrin 2 => cobyrinate a,c-diamide (module M00925, partly present):
1) Uroporphyrinogen III => Precorrin 2. Reaction R03194 (cobA), as in step 6 of module M00846.
2) Precorrin 2 => Precorrin 3A. S-Adenosyl-L-methionine + Precorrin 2 <=> S-Adenosyl-L-homocysteine + Precorrin 3A + H+ (R03948, EC 2.1.1.130). Catalysed by precorrin-2/cobalt-factor-2 C20-methyltransferase: cobI.
3) Precorrin 3A => Precorrin 3B. Reaction R05217. No gene is listed for this step.
4) Precorrin 3B => Precorrin 4. S-Adenosyl-L-methionine + Precorrin 3B <=> S-Adenosyl-L-homocysteine + Precorrin 4 (R05180, EC 2.1.1.131). Catalysed by precorrin-3B C17-methyltransferase / cobalt-factor III methyltransferase: cobJ.
5) Precorrin 4 => Precorrin 5. S-Adenosyl-L-methionine + Precorrin 4 <=> S-Adenosyl-L-homocysteine + Precorrin 5 (R05181, EC 2.1.1.133). Catalysed by precorrin-4/cobalt-precorrin-4 C11-methyltransferase: cobM.
6) Precorrin 5 => Precorrin 6X. Reaction R05219. No gene is listed for this step.
7) Precorrin 6X => Precorrin 6Y. Reaction R05150. No gene is listed for this step.
8) Precorrin 6Y => Precorrin 8X. 2 S-Adenosyl-L-methionine + Precorrin 6Y <=> 2 S-Adenosyl-L-homocysteine + Precorrin 8X + CO2 (R05149, EC 2.1.1.132). Catalysed by precorrin-6B C5,15-methyltransferase / cobalt-precorrin-6B C5,C15-methyltransferase: cbiE.
9) Precorrin 8X <=> Hydrogenobyrinate (R05177, EC 5.4.99.61). Catalysed by precorrin-8X/cobalt-precorrin-8 methylmutase: N838_20085.
10) Hydrogenobyrinate => Hydrogenobyrinate a,c diamide. Hydrogenobyrinate + 2 L-Glutamine + 2 ATP + 2 H2O <=> Hydrogenobyrinate a,c diamide + 2 Orthophosphate + 2 L-Glutamate + 2 ADP (R05224, EC 6.3.5.9). Catalysed by cobyrinic acid a,c-diamide synthase: N838_26980, N838_20065.
11) Hydrogenobyrinate a,c diamide => Cob(II)yrinate a,c diamide. Reaction R05227. No gene is listed for this step.

Further reactions:
- Cob(I)yrinate a,c diamide => Adenosyl cobyrinate a,c diamide. Cob(I)yrinate a,c diamide + ATP <=> Adenosyl cobyrinate a,c diamide + Triphosphate (R05220, EC 2.5.1.17). Catalysed by cob(I)alamin adenosyltransferase: cobO.
- Uroporphyrinogen I => Coproporphyrinogen I. Uroporphyrinogen I <=> Coproporphyrinogen I + 4 CO2 (R04972, EC 4.1.1.37). Catalysed by uroporphyrinogen decarboxylase: hemE.
- Protoporphyrin => Magnesium protoporphyrin. ATP + Protoporphyrin + Magnesium cation + H2O <=> ADP + Orthophosphate + Magnesium protoporphyrin + 2 H+ (R03877, EC 6.6.1.1). Catalysed by magnesium chelatase subunit H: N838_12650; magnesium chelatase subunit D: N838_04495; magnesium chelatase subunit I: bchI (N838_04500).
- Magnesium protoporphyrin => Magnesium protoporphyrin monomethyl ester. S-Adenosyl-L-methionine + Magnesium protoporphyrin <=> S-Adenosyl-L-homocysteine + Magnesium protoporphyrin monomethyl ester (R04237, EC 2.1.1.11). Catalysed by magnesium-protoporphyrin O-methyltransferase: N838_12660.
- Divinylprotochlorophyllide => Protochlorophyllide. Divinylprotochlorophyllide + 2 H+ <=> Protochlorophyllide (R06271). Catalysed by divinyl protochlorophyllide a 8-vinyl-reductase: bchJ (N838_12700).
- Chlorophyllide => Chlorophyll a. Chlorophyllide + Phytyl diphosphate <=> Chlorophyll a + Diphosphate (R06284, EC 2.5.1.62). Catalysed by chlorophyll/bacteriochlorophyll a synthase: chlG (N838_12620).
- Chlorophyllide => 3-Vinylbacteriochlorophyllide a. Chlorophyllide + 2 Reduced ferredoxin + ATP + H2O + 2 H+ <=> 3-Vinylbacteriochlorophyllide a + 2 Oxidized ferredoxin + ADP + Orthophosphate (R09053, EC 1.3.7.15). Catalysed by 3,8-divinyl chlorophyllide a/chlorophyllide a reductase subunit X: N838_12395; 3,8-divinyl chlorophyllide a/chlorophyllide a reductase subunit Y: bchY (N838_12400); 3,8-divinyl chlorophyllide a/chlorophyllide a reductase subunit Z: bchZ (N838_12405).
- 3-Vinylbacteriochlorophyllide a => 3-Hydroxyethylbacteriochlorophyllide a. 3-Vinylbacteriochlorophyllide a + H2O <=> 3-Hydroxyethylbacteriochlorophyllide a (R09054, EC 4.2.1.165). Catalysed by 3-vinyl bacteriochlorophyllide hydratase: bchF (N838_12635).
- 3-Hydroxyethylbacteriochlorophyllide a => Bacteriochlorophyllide a. 3-Hydroxyethylbacteriochlorophyllide a + NAD+ <=> Bacteriochlorophyllide a + NADH + H+ (R09055, EC 1.1.1.396). Catalysed by bacteriochlorophyllide a dehydrogenase: bchC (N838_12390).
- Bacteriochlorophyllide b => Geranylgeranyl bacteriochlorophyllide b. Bacteriochlorophyllide b + Geranylgeranyl diphosphate <=> Geranylgeranyl bacteriochlorophyllide b + Diphosphate (R11517, EC 2.5.1.133). Catalysed by chlorophyll/bacteriochlorophyll a synthase: chlG.
- Geranylgeranyl bacteriochlorophyllide b => Bacteriochlorophyll b. Geranylgeranyl bacteriochlorophyllide b + 3 NADPH + 3 H+ <=> Bacteriochlorophyll b + 3 NADP+ (R11518, EC 1.3.1.111). Catalysed by geranylgeranyl diphosphate/geranylgeranyl-bacteriochlorophyllide a reductase: N838_12615.
- Bacteriochlorophyllide a => Geranylgeranyl bacteriochlorophyllide a. Geranylgeranyl diphosphate + Bacteriochlorophyllide a <=> Geranylgeranyl bacteriochlorophyllide a + Diphosphate (R11514, EC 2.5.1.133). Catalysed by chlorophyll/bacteriochlorophyll a synthase: chlG.
- Geranylgeranyl bacteriochlorophyllide a => Bacteriochlorophyll a. Bacteriochlorophyll a + 3 NADP+ <=> Geranylgeranyl bacteriochlorophyllide a + 3 NADPH + 3 H+ (R11226, EC 1.3.1.111). Catalysed by geranylgeranyl diphosphate/geranylgeranyl-bacteriochlorophyllide a reductase: N838_12615.
- Chlorophyllide => 3-Hydroxyethylchlorophyllide a. Chlorophyllide + H2O <=> 3-Hydroxyethylchlorophyllide a (R09059, EC 4.2.1.165). Catalysed by 3-vinyl bacteriochlorophyllide hydratase: bchF.
- 3-Hydroxyethylchlorophyllide a => 3-Hydroxyethylbacteriochlorophyllide a. 3-Hydroxyethylchlorophyllide a + 2 Reduced ferredoxin + ATP + H2O + 2 H+ <=> 3-Hydroxyethylbacteriochlorophyllide a + 2 Oxidized ferredoxin + ADP + Orthophosphate (R09060, EC 1.3.7.15). Catalysed by 3,8-divinyl chlorophyllide a/chlorophyllide a reductase subunit X: N838_12395; 3,8-divinyl chlorophyllide a/chlorophyllide a reductase subunit Y: bchY; 3,8-divinyl chlorophyllide a/chlorophyllide a reductase subunit Z: bchZ.
- Chlorophyllide b => Chlorophyll b. Chlorophyllide b + Phytyl diphosphate <=> Chlorophyll b + Diphosphate (R09067, EC 2.5.1.62). Catalysed by chlorophyll/bacteriochlorophyll a synthase: chlG.
- Protochlorophyllide => Chlorophyllide. Chlorophyllide + Oxidized ferredoxin + 2 ADP + 2 Orthophosphate <=> Protochlorophyllide + Reduced ferredoxin + 2 ATP + 2 H2O (R06282, EC 1.3.7.7). Catalysed by light-independent protochlorophyllide reductase subunit L: N838_12655; light-independent protochlorophyllide reductase subunit N: N838_12640; light-independent protochlorophyllide reductase subunit B: N838_12645.
- Divinyl chlorophyllide a => Chlorophyllide. Divinyl chlorophyllide a + NADPH + H+ <=> Chlorophyllide + NADP+ (R06272, EC 1.3.1.75). Catalysed by divinyl chlorophyllide a 8-vinyl-reductase: N838_27145.
- Divinylprotochlorophyllide => Protochlorophyllide. Divinylprotochlorophyllide + NADPH + H+ <=> Protochlorophyllide + NADP+ (R06896, EC 1.3.1.75). Catalysed by divinyl chlorophyllide a 8-vinyl-reductase: N838_27145.
- 13(1)-Oxo-magnesium-protoporphyrin IX 13-monomethyl ester => Divinylprotochlorophyllide. 13(1)-Oxo-magnesium-protoporphyrin IX 13-monomethyl ester + S-Adenosyl-L-methionine <=> Divinylprotochlorophyllide + 5'-Deoxyadenosine + L-Methionine (R06270, EC 1.21.98.3). Catalysed by anaerobic magnesium-protoporphyrin IX monomethyl ester cyclase: bchE (N838_12690).
- 13(1)-Hydroxy-magnesium-protoporphyrin IX 13-monomethyl ester => 13(1)-Oxo-magnesium-protoporphyrin IX 13-monomethyl ester. 13(1)-Hydroxy-magnesium-protoporphyrin IX 13-monomethyl ester + S-Adenosyl-L-methionine <=> 13(1)-Oxo-magnesium-protoporphyrin IX 13-monomethyl ester + 5'-Deoxyadenosine + L-Methionine (R06269, EC 1.21.98.3). Catalysed by anaerobic magnesium-protoporphyrin IX monomethyl ester cyclase: bchE.
- Magnesium protoporphyrin monomethyl ester => 13(1)-Hydroxy-magnesium-protoporphyrin IX 13-monomethyl ester. Magnesium protoporphyrin monomethyl ester + S-Adenosyl-L-methionine + H2O <=> 13(1)-Hydroxy-magnesium-protoporphyrin IX 13-monomethyl ester + 5'-Deoxyadenosine + L-Methionine (R06268, EC 1.21.98.3). Catalysed by anaerobic magnesium-protoporphyrin IX monomethyl ester cyclase: bchE.
- Fe2+ => Fe3+. Oxygen + 4 Fe2+ + 4 H+ <=> 4 Fe3+ + 2 H2O (R00078, EC 1.16.3.1). Catalysed by bacterioferritin: N838_23355, N838_05350.
- Biliverdin => (3Z)-Phycocyanobilin. Biliverdin + 4 Reduced ferredoxin <=> (3Z)-Phycocyanobilin + 4 Oxidized ferredoxin (R05817, EC 1.3.7.5). Catalysed by phycocyanobilin:ferredoxin oxidoreductase: N838_14800.
- Heme => Biliverdin + Fe2+. Heme + 6 Reduced ferredoxin + 3 Oxygen + 6 H+ <=> Biliverdin + Fe2+ + CO + 6 Oxidized ferredoxin + 3 H2O (R11579, EC 1.14.15.20). Catalysed by heme oxygenase (biliverdin-producing, ferredoxin): N838_07010.
- Heme => Biliverdin-IX-delta + Fe2+. Heme + 3 Reduced acceptor + 3 Oxygen <=> Biliverdin-IX-delta + CO + Fe2+ + 3 Acceptor + 3 H2O (R11816, EC 1.14.99.58). Catalysed by heme oxygenase (biliverdin-IX-beta and delta-forming): N838_00505.
- Heme => Biliverdin-IX-beta + Fe2+. Heme + 3 Reduced acceptor + 3 Oxygen <=> Biliverdin-IX-beta + CO + Fe2+ + 3 Acceptor + 3 H2O (R11817, EC 1.14.99.58). Catalysed by heme oxygenase (biliverdin-IX-beta and delta-forming): N838_00505.
- Cob(I)alamin => Cobamide coenzyme. ATP + Cob(I)alamin <=> Triphosphate + Cobamide coenzyme (R01492, EC 2.5.1.17). Catalysed by cob(I)alamin adenosyltransferase: cobO.
- Cobinamide => Adenosyl cobinamide. ATP + Cobinamide <=> Triphosphate + Adenosyl cobinamide (R07268, EC 2.5.1.17). Catalysed by cob(I)alamin adenosyltransferase: cobO.

Modules complete in this genome:
- Heme biosynthesis, plants and bacteria, glutamate => heme (M00121)
- Cobalamin biosynthesis, cobyrinate a,c-diamide => cobalamin (M00122)
- Siroheme biosynthesis, glutamyl-tRNA => siroheme (M00846)
